Neomycin, kanamycin and gentamicin biosynthesis - Ficedula albicollis (collared flycatcher)
KEGG pathway fab00524
Organism: Ficedula albicollis (collared flycatcher) (Eukaryotes > Animals > Birds > Passeriformes)
Derived from the reference map by orthology, which does not show that the pathway is active here.
Class: Metabolism > Biosynthesis of other secondary metabolites

[Reactions]
  D-Glucose => D-Glucose 6-phosphate. ATP + D-Glucose <=> ADP + D-Glucose 6-phosphate (R00299, EC 2.7.1.1, 2.7.1.2). Catalysed by hexokinase: HK2 (101810322), HK3 (101813440), HKDC1 (101814475), HK1 (101814878); glucokinase: GCK (101821944).
